DTTP biosynthesis in Vibrio renipiscarius

Class: Pyrimidine metabolism. Proteins placed by automatic annotation (unreviewed entries).

Member: thymidylate synthase (EC 2.1.1.45). Genes: thyA (OJ16_11295, A0A0C2NPH2)
  dUMP + (6R)-5,10-methylene-5,6,7,8-tetrahydrofolate = 7,8-dihydrofolate + dTMP [RHEA:12104]
